Sulfur metabolism in Trichinella spiralis
Subsystem of Path2Models BMID000000140484, a genome-scale metabolic model of Trichinella spiralis. It holds 7 reactions and 5 genes.
The model assigns no subsystems; reactions are grouped by the KEGG pathway of their KEGG reaction, so a group may be only a fragment of its pathway. Arrows are two-way because the pipeline did not curate directions.

- H(+) + 3'-phosphoadenosine-5'-phosphosulfate + ADP <=> adenosine 5'-phosphosulfate + ATP in the intracellular. ATP:adenylylsulfate 3'-phosphotransferase (EC 2.7.1.25), encoded by Tsp_09188 or Tsp_05502 or Tsp_08849.
- H(+) + ATP + sulfate <=> diphosphate(3-) + adenosine 5'-phosphosulfate in the intracellular. ATP:sulfate adenylyltransferase (EC 2.7.7.4), encoded by Tsp_09188.
- H2O + 3'-phosphoadenosine-5'-phosphosulfate <=> adenosine 5'-phosphosulfate + phosphate in the intracellular. 3'-Phospho-5'-adenylyl sulfate 3'-phosphohydrolase (EC 3.1.3.7), encoded by Tsp_05502 or Tsp_08849 or Tsp_09188.
- H(+) + sulfate + ADP <=> adenosine 5'-phosphosulfate + phosphate in the intracellular. ADP:sulfate adenylyltransferase (EC 2.7.7.5), encoded by Tsp_09188.
- H2O + adenosine 5'-phosphosulfate <=> 2 H(+) + AMP + sulfate in the intracellular. Adenylylsulfate sulfohydrolase (EC 3.6.2.1), encoded by Tsp_09188.
- H2O + 3'-phosphoadenosine-5'-phosphosulfate <=> 2 H(+) + adenosine 3',5'-bisphosphate + sulfate in the intracellular. 3'-phosphoadenylyl-sulfate sulfohydrolase (EC 2.8.2.-, 3.6.1.9, 3.6.2.2), encoded by Tsp_08123.
- H2O + dioxygen + HSO(3)(-) <=> H(+) + hydrogen peroxide + sulfate in the intracellular. Sulfite:oxygen oxidoreductase (EC 1.8.3.1), encoded by Tsp_04223.

Genes: Tsp_09188, Tsp_05502, Tsp_08849, Tsp_08123, Tsp_04223